Ascorbate and aldarate metabolism - Paenibacillus albicereus
KEGG pathway palr00053
Organism: Paenibacillus albicereus (Prokaryotes > Bacteria > Bacilli > Paenibacillus)
Derived from the reference map by orthology, which does not show that the pathway is active here.
Class: Metabolism > Carbohydrate metabolism

Reactions
* UDP-glucose => UDP-glucuronate. UDP-glucose + H2O + 2 NAD+ <=> UDP-glucuronate + 2 NADH + 2 H+ (R00286, EC 1.1.1.22). Catalysed by UDPglucose 6-dehydrogenase: HGI30_18305.
* L-Ribulose 5-phosphate <=> D-Xylulose 5-phosphate (R05850, EC 5.1.3.4). Catalysed by L-ribulose-5-phosphate 4-epimerase: araD (HGI30_14825).
